Trehalose biosynthesis in Tranquillimonas alkanivorans

Class: Glycan biosynthesis. Proteins placed by automatic annotation (unreviewed entries).

Member: trehalose-phosphatase (EC 3.1.3.12). Genes: SAMN04488047_1105 (A0A1I5S236), SAMN04488047_1106 (A0A1I5S2D2), SAMN04488047_1244 (A0A1I5UTQ8)
  alpha,alpha-trehalose 6-phosphate + H2O = alpha,alpha-trehalose + phosphate [RHEA:23420]
Other members. Genes: SAMN04488047_104180 (A0A1I5P0J6)
